One subsystem of AGORA2 Bacteroides finegoldii ERR1022298, a genome-scale metabolic model of Bacteroides finegoldii ERR1022298, version 2.01: 3 reactions.

1. cholesterol diffusion extracellular to periplasm
   cholesterol [extracellular space] ⇌ cholesterol [periplasm]

2. Orotate diffusion extracellular to periplasm
   Orotate [extracellular space] ⇌ Orotate [periplasm]

3. Pyridoxal 5-phosphate diffusion extracellular to periplasm
   Pyridoxal 5-phosphate [extracellular space] ⇌ Pyridoxal 5-phosphate [periplasm]

Subsystem: Transport, extracellular